Pathway: Taurine and hypotaurine metabolism - Corynebacterium zhongnanshanii
KEGG pathway czo00430
Organism: Corynebacterium zhongnanshanii (Prokaryotes > Bacteria > Actinomycetota > Corynebacterium)
The steps and any description are KEGG's general ones. This genome's genes are matched to them by orthology.
Class: Metabolism > Metabolism of other amino acids

Phosphate acetyltransferase-acetate kinase pathway, acetyl-CoA => acetate (module M00579, complete in this genome)
Step 1: Acetyl-CoA <=> Acetyl phosphate. Acetyl-CoA + Orthophosphate <=> CoA + Acetyl phosphate (R00230, EC 2.3.1.8). Catalysed by phosphate acetyltransferase: pta (IAU67_01315).
Step 2: Acetyl phosphate <=> Acetate. ATP + Acetate <=> ADP + Acetyl phosphate (R00315, EC 2.7.2.1). Catalysed by acetate kinase: IAU67_01320.

Modules complete in this genome
  Phosphate acetyltransferase-acetate kinase pathway, acetyl-CoA => acetate (M00579)
